Organism: Mariluticola halotolerans LMO-2, genome GCF_021611515.1 (Alphaproteobacteria); 15 of 15 orthologous groups of one pathway present.

- NuoB, NADH:ubiquinone oxidoreductase 20 kD subunit (chain B) or related Fe-S oxidoreductase (COG0377; EC 7.1.1.2): L1P08_RS02810 (WP_303618492.1, 192 aa)
- NuoD, NADH:ubiquinone oxidoreductase 49 kD subunit (chain D) (COG0649; EC 7.1.1.2): L1P08_RS02820 (WP_303618494.1, 396 aa)
- NuoK, NADH:ubiquinone oxidoreductase subunit 11 or 4L (chain K) (COG0713; EC 7.1.1.2): L1P08_RS02855 (WP_303618501.1, 104 aa)
- NuoA, NADH:ubiquinone oxidoreductase subunit 3 (chain A) (COG0838; EC 7.1.1.2): L1P08_RS02805 (WP_303619481.1, 121 aa)
- NuoJ, NADH:ubiquinone oxidoreductase subunit 6 (chain J) (COG0839; EC 7.1.1.2): L1P08_RS02850 (WP_303618500.1, 202 aa)
- NuoC, NADH:ubiquinone oxidoreductase 27 kD subunit (chain C) (COG0852; EC 7.1.1.2): L1P08_RS02815 (WP_303618493.1, 200 aa)
- NuoH, NADH:ubiquinone oxidoreductase subunit 1 (chain H) (COG1005; EC 7.1.1.2): L1P08_RS02840 (WP_303618498.1, 365 aa)
- NuoN, NADH:ubiquinone oxidoreductase subunit 2 (chain N) (COG1007; EC 7.1.1.2): L1P08_RS02870 (WP_303618504.1, 481 aa)
- NuoM, NADH:ubiquinone oxidoreductase subunit 4 (chain M) (COG1008; EC 7.1.1.2): L1P08_RS02865 (WP_303618503.1, 504 aa)
- NuoL, Membrane H+-translocase/NADH:ubiquinone oxidoreductase subunit 5 (chain L)/Multisubunit Na+/H+ antiporter, MnhA subunit (COG1009; EC 7.1.1.2): L1P08_RS02860 (WP_303618502.1, 665 aa), L1P08_RS07230 (WP_303619511.1, 781 aa)
- NuoG, NADH dehydrogenase/NADH:ubiquinone oxidoreductase 75 kD subunit (chain G) (COG1034; EC 7.1.1.2): L1P08_RS02835 (WP_303618497.1, 701 aa)
- NuoI, Formate hydrogenlyase subunit 6/NADH:ubiquinone oxidoreductase 23 kD subunit (chain I) (COG1143; EC 7.1.1.2): L1P08_RS02845 (WP_303618499.1, 162 aa)
- NuoF, NADH:ubiquinone oxidoreductase, NADH-binding 51 kD subunit (chain F) (COG1894; EC 7.1.1.2): L1P08_RS02830 (WP_303618496.1, 435 aa), L1P08_RS08100 (WP_303616527.1, 515 aa)
- NuoE, NADH:ubiquinone oxidoreductase 24 kD subunit (chain E) (COG1905; EC 7.1.1.2): L1P08_RS02825 (WP_303618495.1, 387 aa), L1P08_RS08105 (WP_303616528.1, 159 aa)
- NDUFA12, NADH:ubiquinone oxidoreductase NDUFA12 subunit (Leigh syndrome) (COG3761): L1P08_RS02540 (WP_303618444.1, 127 aa)

Pathway or system: NADH dehydrogenase.
